A KEGG organism pathway
Organism: Psychroflexus torquis (Prokaryotes > Bacteria > Bacteroidota > Psychroflexus)
The steps and any description are KEGG's general ones. This genome's genes are matched to them by orthology.

## Reactions
  UDP-alpha-D-galactose <=> UDP-glucose. UDP-glucose <=> UDP-alpha-D-galactose (R00291, EC 5.1.3.2). Catalysed by UDP-glucose 4-epimerase: P700755_001633, P700755_002502, P700755_003430.
  D-Tagatose 6-phosphate <=> D-Tagatose 1,6-bisphosphate. D-Tagatose 6-phosphate + ATP <=> D-Tagatose 1,6-bisphosphate + ADP (R03236, EC 2.7.1.11). Catalysed by 6-phosphofructokinase 1: P700755_003514.
  D-Tagatose 6-phosphate <=> D-Tagatose 1,6-bisphosphate. CTP + D-Tagatose 6-phosphate <=> CDP + D-Tagatose 1,6-bisphosphate (R03237, EC 2.7.1.11). Catalysed by 6-phosphofructokinase 1: P700755_003514.
  D-Tagatose 6-phosphate <=> D-Tagatose 1,6-bisphosphate. UTP + D-Tagatose 6-phosphate <=> UDP + D-Tagatose 1,6-bisphosphate (R03238, EC 2.7.1.11). Catalysed by 6-phosphofructokinase 1: P700755_003514.
  D-Tagatose 6-phosphate <=> D-Tagatose 1,6-bisphosphate. ITP + D-Tagatose 6-phosphate <=> IDP + D-Tagatose 1,6-bisphosphate (R03239, EC 2.7.1.11). Catalysed by 6-phosphofructokinase 1: P700755_003514.
  Sucrose => D-Glucose + D-Fructose. Sucrose + H2O <=> D-Fructose + D-Glucose (R00801, EC 3.2.1.10, 3.2.1.20). Catalysed by oligo-1,6-glucosidase: P700755_001306; alpha-glucosidase: P700755_001229.
  D-Glucose 1-phosphate <=> alpha-D-Glucose 6-phosphate (R00959, EC 5.4.2.2). Catalysed by phosphoglucomutase: P700755_003246.

The pathway described above: Galactose metabolism - Psychroflexus torquis
KEGG pathway ptq00052
Class: Metabolism > Carbohydrate metabolism
